Organism: Homo sapiens
Evidence: text mining, prediction, high-throughput screens or automatic expansion of pathway diagrams; not curated as such by hand

Text-mined or predicted regulation:
NR2C1 (Nuclear receptor subfamily 2 group C member 1) induces transcription of [this gene product] [ExTRI; PMID 10855696, 12615366, 17389641, 18155158]
TP53 (Cellular tumor antigen p53) induces transcription of [this gene product] [ExTRI; PMID 11358973, 8663350]
IRF2 (Interferon regulatory factor 2) induces transcription of [this gene product] [ExTRI; PMID 18155158]
NCOA2 (Nuclear receptor coactivator 2) induces transcription of [this gene product] [ExTRI; PMID 17389641]
NR2C2 (Nuclear receptor subfamily 2 group C member 2) induces transcription of [this gene product] [ExTRI; PMID 17645519]
Transcription factors without a cited paper, each regulates transcription of [this gene product]: BATF, PAX5 [ENCODE-proximal]; CEBPA, ESR1, FOS, STAT1 [PAZAR, DoRothEA confidence D]; CEBPB, SMC3, TFAP2A, TFAP2C [ENCODE-distal]; CTCF [ENCODE-distal, PAZAR, DoRothEA confidence D]; STAT5B [ReMap, DoRothEA confidence D]

Target: TNFSF14
Identifier: O43557
Protein name: Tumor necrosis factor ligand superfamily member 14